Pathway: Nucleocytoplasmic transport - Fusarium vanettenii
KEGG pathway nhe03013
Organism: Fusarium vanettenii (Eukaryotes > Fungi > Ascomycetes > Sordariomycetes)
Genes are placed on KEGG's reference pathway by orthology. The organism may not use every step.
Class: Genetic Information Processing > Translation

## Genes
- NECHADRAFT_49029: hypothetical protein [K18723]
- NECHADRAFT_69543: hypothetical protein [K18655; EC 5.6.2.7]
- NECHADRAFT_61337: hypothetical protein [K14298]
- NECHADRAFT_77586: hypothetical protein [K14297]
- NECHADRAFT_31625: hypothetical protein [K14319]
- NECHADRAFT_69364: hypothetical protein [K10577]
- NECHADRAFT_76851: hypothetical protein [K14004]
- NECHADRAFT_31808: hypothetical protein [K14301]
- NECHADRAFT_41905: hypothetical protein [K14300]
- NECHADRAFT_33981: hypothetical protein [K14299]
- NECHADRAFT_39863: hypothetical protein [K25129]
- NECHADRAFT_79074: hypothetical protein [K14306]
- NECHADRAFT_61860: hypothetical protein [K14307]
- NECHADRAFT_33800: hypothetical protein [K14308]
- NECHADRAFT_46470: hypothetical protein [K14310]
- NECHADRAFT_83767: hypothetical protein [K14311]
- NECHADRAFT_70944: hypothetical protein [K14312]
- NECHADRAFT_30085: hypothetical protein [K14309]
- NECHADRAFT_60775: hypothetical protein [K14315]
- NECHADRAFT_68022: hypothetical protein [K18725]
- NECHADRAFT_84749: hypothetical protein [K18724]
- NECHADRAFT_70912: hypothetical protein [K20724]
- NECHADRAFT_71739: hypothetical protein [K15042]
- NECHADRAFT_32639: hypothetical protein [K14293]
- NECHADRAFT_96859: hypothetical protein [K18752]
- NECHADRAFT_33256: hypothetical protein [K15436]
- NECHADRAFT_66954: hypothetical protein [K20221]
- NECHADRAFT_92359: hypothetical protein [K20222]
- NECHADRAFT_92144: hypothetical protein [K20223]
- NECHADRAFT_90822: hypothetical protein [K20224]
- NECHADRAFT_31499: hypothetical protein [K25201]
- NECHADRAFT_68989: hypothetical protein [K14290]
- NECHADRAFT_63493: hypothetical protein [K18423]
- NECHADRAFT_100240: hypothetical protein [K14288]
- NECHADRAFT_67997: hypothetical protein [K14289]
- NECHADRAFT_65563: hypothetical protein [K07936]
- NECHADRAFT_59329: hypothetical protein [K03231]
- NECHADRAFT_63552: hypothetical protein [K12882]
- NECHADRAFT_102776: hypothetical protein [K12883]
- NECHADRAFT_33036: 60S ribosomal export protein NMD3 [K07562]
- NECHADRAFT_75628: hypothetical protein [K12876]
- NECHADRAFT_100797: hypothetical protein [K12877]
- NECHADRAFT_49375: hypothetical protein [K13025; EC 5.6.2.7]
- HCP2101 (NECHADRAFT_106211): hypothetical protein [K14324]
- NECHADRAFT_77914: hypothetical protein [K14325]
- NECHADRAFT_104111: hypothetical protein [K12881]
- NECHADRAFT_80054: hypothetical protein [K12881]
- NECHADRAFT_50282: hypothetical protein [K14327]
- NECHADRAFT_89796: hypothetical protein [K14328]
- NECHADRAFT_98811: hypothetical protein [K14284]
- NECHADRAFT_101726: hypothetical protein [K14285]
- NECHADRAFT_59311: hypothetical protein [K12812; EC 5.6.2.7]
- NECHADRAFT_98709: hypothetical protein [K14294]
- NECHADRAFT_46674: hypothetical protein [K12878]
- NECHADRAFT_62693: hypothetical protein [K12879]
- NECHADRAFT_74691: hypothetical protein [K13174]
- NECHADRAFT_89915: hypothetical protein [K12880]
